Organism: Bradyrhizobium cytisi. Proteins placed by automatic annotation (unreviewed entries).

Sub-pathway: 1-deoxy-D-xylulose 5-phosphate from D-glyceraldehyde 3-phosphate and pyruvate
Step 1 of 1: 1-deoxy-D-xylulose-5-phosphate synthase (EC 2.2.1.7). Genes: dxs (FXB38_19400, A0A5S4X1J2)
  D-glyceraldehyde 3-phosphate + pyruvate + H(+) = 1-deoxy-D-xylulose 5-phosphate + CO2 [RHEA:12605]

Pathway: 1-deoxy-D-xylulose 5-phosphate biosynthesis (metabolic intermediate biosynthesis) in Bradyrhizobium cytisi.
